A KEGG organism pathway
Organism: Methanobacterium alkalithermotolerans (Prokaryotes > Archaea > Methanobacteriota > Methanobacterium)
Derived from the reference map by orthology, which does not show that the pathway is active here.

[Genes]
- rpoB (HYG87_04255): DNA-directed RNA polymerase subunit B [K03044; EC 2.7.7.6]
- HYG87_04260: DNA-directed RNA polymerase subunit B'' [K03045; EC 2.7.7.6]
- HYG87_04250: DNA-directed RNA polymerase subunit A' [K03041; EC 2.7.7.6]
- rpoA2 (HYG87_04245): DNA-directed RNA polymerase subunit A'' [K03042; EC 2.7.7.6]
- HYG87_09300: DNA-directed RNA polymerase subunit D [K03047; EC 2.7.7.6]
- HYG87_05795: DNA-directed RNA polymerase subunit L [K03056; EC 2.7.7.6]
- HYG87_00035: DNA-directed RNA polymerase [K03049; EC 2.7.7.6]
- HYG87_05835: DNA-directed RNA polymerase subunit F [K03051; EC 2.7.7.6]
- HYG87_04265: DNA-directed RNA polymerase subunit H [K03053; EC 2.7.7.6]
- HYG87_09330: DNA-directed RNA polymerase subunit K [K03055; EC 2.7.7.6]
- HYG87_09320: DNA-directed RNA polymerase subunit N [K03058; EC 2.7.7.6]
- HYG87_02635: DNA-directed RNA polymerase subunit P [K03059; EC 2.7.7.6]

Name of this pathway: RNA polymerase - Methanobacterium alkalithermotolerans
KEGG pathway meme03020
Class: Genetic Information Processing > Transcription
